Pectin degradation in Dysgonomonas hofstadii

Class: Glycan metabolism. Proteins placed by automatic annotation (unreviewed entries).

Sub-pathway: 2-dehydro-3-deoxy-D-gluconate from pectin
Step 1 of 5: pectinesterase (EC 3.1.1.11). Genes: GGR21_000123 (A0A840CJP8), GGR21_000880 (A0A840CTE4)
  [(1->4)-alpha-D-galacturonosyl methyl ester](n) + n H2O = [(1->4)-alpha-D-galacturonosyl](n) + n methanol + n H(+) [RHEA:22380]
Step 4 of 5: 5-dehydro-4-deoxy-D-glucuronate isomerase (EC 5.3.1.17). Genes: kduI (GGR21_000876, A0A840CJY8)
  5-dehydro-4-deoxy-D-glucuronate = 3-deoxy-D-glycero-2,5-hexodiulosonate [RHEA:23896]
